Pathway: Aminobenzoate degradation - Trichormus variabilis
KEGG pathway ava00627
Organism: Trichormus variabilis (Prokaryotes > Bacteria > Cyanobacteriota > Trichormus)
Derived from the reference map by orthology, which does not show that the pathway is active here.
Class: Metabolism > Xenobiotics biodegradation and metabolism

## Reactions
Benzoyl phosphate => Benzoate. Benzoyl phosphate + H2O <=> Benzoate + Orthophosphate (R01421, EC 3.6.1.7). Catalysed by acylphosphatase: Ava_4481.
Phenol => 4-Hydroxybenzoate. 4-Hydroxybenzoate <=> Phenol + CO2 (R01238, EC 4.1.1.61). Catalysed by flavin prenyltransferase: Ava_0550.
Benzamide => Benzoate. Benzamide + H2O <=> Benzoate + Ammonia (R05590, EC 3.5.1.4). Catalysed by amidase: Ava_4525.
